A KEGG organism pathway
Organism: Saimiri boliviensis boliviensis (Bolivian squirrel monkey) (Eukaryotes > Animals > Mammals > Primates)
Genes are placed on KEGG's reference pathway by orthology. The organism may not use every step.

Interactions and regulation (reference wiring, genes placed by orthology):
- Key: -> activation, -| inhibition, => induced expression, =| repressed expression, --- binding, -+- dissociation, ..> indirect effect, -/- lost interaction, ... state change.
- NGF -> NTRK1; NGFR (binding/association)
- NTRK1 -> KIDINS220; 101032970 [SH2B]; SH2B3/SH2B1; SHC1 group (SHC1, SHC2, SHC3, SHC4, 101047748 [SHC1]); IRS1 (phosphorylation)
- NTRK1 -> FRS2; PLCG1/PLCG2
- NTRK1 --- GRB2; ABL1; MATK
- FRS2 --- CRK/CRKL
- CRK/CRKL --- RAPGEF1
- RAPGEF1 -> RAP1A/RAP1B
- RAP1A/RAP1B -> BRAF
- BRAF -> MAP2K1/MAP2K2
- MAP2K1/MAP2K2 -> MAPK3/MAPK1 (phosphorylation)
- MAPK3/MAPK1 -> RPS6KA6 group (RPS6KA6, RPS6KA1, RPS6KA3, 101045276 [RPS6KA]); RPS6KA5 (phosphorylation)
- MAPK3/MAPK1 -| HRAS/KRAS/NRAS (phosphorylation)
- HRAS/KRAS/NRAS -> RAF1/BRAF; PIK3R1 group (PIK3R1, PIK3R2, PIK3R3, PIK3CB, PIK3CA, PIK3CD)
- HRAS/KRAS/NRAS -> MAP3K3/101043439 [MAP3K3] (indirect effect)
- HRAS/KRAS/NRAS -> MAPK14 group (MAPK14, MAPK12, MAPK13, MAPK11) (phosphorylation, indirect effect)
- MAP3K3/101043439 [MAP3K3] -> MAP2K5 (phosphorylation)
- MAP2K5 -> MAPK7 (phosphorylation)
- MAPK7 -> RPS6KA6 group (phosphorylation)
- RPS6KA6 group -> ATF4 (phosphorylation)
- RPS6KA6 group -| HRAS/KRAS/NRAS (phosphorylation)
- ATF4 => BCL2
- RAF1/BRAF -> MAP2K1/MAP2K2 (phosphorylation)
- MAPK14 group -> MAPKAPK2 (phosphorylation)
- MAPKAPK2 -> ATF4
- PIK3R1 group -> AKT1/AKT2/AKT3; PDPK1 via Phosphatidylinositol-3,4,5-trisphosphate
- PDPK1 -> AKT1/AKT2/AKT3
- AKT1/AKT2/AKT3 -> NFKBIB/NFKBIA/NFKBIE (phosphorylation, indirect effect)
- AKT1/AKT2/AKT3 -| FOXO3; BAD; GSK3B (phosphorylation)
- FOXO3 => FASLG
- NFKBIB/NFKBIA/NFKBIE -+- NFKB1/RELA
- RPS6KA5 -> ATF4 (phosphorylation)
- KIDINS220 --- CRK/CRKL
- SH2B3/SH2B1 --- GRB2
- GRB2 --- SOS1/SOS2; PTPN11/101033019 [PTPN11]
- PTPN11/101033019 [PTPN11] --- PIK3R1 group
- SOS1/SOS2 -> HRAS/KRAS/NRAS
- 101032970 [SH2B] --- GRB2
- IRS1 -> PIK3R1 group
- SHC1 group --- GAB1; GRB2
- GAB1 --- PIK3R1 group
- PLCG1/PLCG2 -> PRKCD via Diacylglycerol
- PLCG1/PLCG2 -> CALM3 group (CALM3, CALML4, CALML3, CALML5, CALML6, CALM2, CALM1, 101031785 [CALM]) via Calcium cation
- CALM3 group -> CAMK2G group (CAMK2G, CAMK2D, CAMK2A, CAMK2B, CAMK4, 101041781 [CAMK2])
- CAMK2G group -> ATF4 (indirect effect)
- PRKCD -> MAP2K1/MAP2K2
- NGFR --- ARHGDIA/ARHGDIB/ARHGDIG; PRDM4; 101051284 [MAGED1]; TRAF6; ZNF274; RIPK2; IRAK1 group (IRAK1, IRAK2, IRAK3, IRAK4); SORT1
- NGFR -| RHOA/RHOC/104650592 [RHOA]
- NGFR -> CDC42; RAC1; 104649845 [BEX3]
- NGFR -| PIK3R1 group via N-Acylsphingosine
- ARHGDIA/ARHGDIB/ARHGDIG -> RHOA/RHOC/104650592 [RHOA]
- TRAF6 ubiquitinates ZNF274
- TRAF6 -> MAPK9/MAPK8/MAPK10
- MAPK9/MAPK8/MAPK10 -> JUN; TP53
- TP53 -> BAX
- 104649845 [BEX3] --- YWHAE
- RAC1 -> MAP3K1; MAP3K5
- MAP3K5 -> MAP2K7
- MAP2K7 -> MAPK9/MAPK8/MAPK10
- MAP3K1 -> MAP2K7
- CDC42 -> MAP3K1; MAP3K5
- BDNF -> NTRK2; NGFR (binding/association)
- NTRK2 -> 101032970 [SH2B]; SH2B3/SH2B1; SHC1 group; IRS1 (phosphorylation)
- NTRK2 --- GRB2; ABL1; MATK
- NTRK2 -> PLCG1/PLCG2
- NTF4 -> NTRK2; NGFR (binding/association)
- NTF3 -> NTRK1; NTRK2; NTRK3; NGFR (binding/association)
- NTRK3 -> 101032970 [SH2B]; SH2B3/SH2B1; SHC1 group; IRS1 (phosphorylation)
- NTRK3 --- GRB2; ABL1; MATK
- NTRK3 -> PLCG1/PLCG2
- TP73 -| TP53
- the complex of IRAK1 group + TRAF6 -> IKBKB (indirect effect)
- IKBKB phosphorylates NFKBIB/NFKBIA/NFKBIE

Genes:
- PIK3CB (101027982): phosphatidylinositol 4,5-bisphosphate 3-kinase catalytic subunit beta isoform isoform X1 [K00922; EC 2.7.1.153]
- PIK3CA (101029768): phosphatidylinositol 4,5-bisphosphate 3-kinase catalytic subunit alpha isoform [K00922; EC 2.7.1.153]
- PIK3CD (101052779): phosphatidylinositol 4,5-bisphosphate 3-kinase catalytic subunit delta isoform isoform X1 [K00922; EC 2.7.1.153]
- PLCG1 (101046976): LOW QUALITY PROTEIN: 1-phosphatidylinositol 4,5-bisphosphate phosphodiesterase gamma-1 [K01116; EC 3.1.4.11]
- BAD (101049631): bcl2-associated agonist of cell death [K02158]
- BAX (101050177): apoptosis regulator BAX [K02159]
- BCL2 (101051366): apoptosis regulator Bcl-2 [K02161]
- CALM3 (101029957): calmodulin [K02183]
- 101031785: calmodulin-alpha-like [K02183]
- CALML4 (101036413): LOW QUALITY PROTEIN: calmodulin-like protein 4 [K02183]
- CALML3 (101039332): calmodulin-like protein 3 [K02183]
- CALML5 (101039863): calmodulin-like protein 5 [K02183]
- CALML6 (101041174): calmodulin-like protein 6 isoform X2 [K02183]
- CALM2 (101047982): calmodulin [K02183]
- CALM1 (101049022): LOW QUALITY PROTEIN: calmodulin [K02183]
- NFKB1 (101035787): nuclear factor NF-kappa-B p105 subunit isoform X1 [K02580]
- NFKBIB (104650103): NF-kappa-B inhibitor beta [K02581]
- NGF (101038561): beta-nerve growth factor [K02582]
- NGFR (101047376): tumor necrosis factor receptor superfamily member 16 [K02583]
- PIK3R1 (101032496): phosphatidylinositol 3-kinase regulatory subunit alpha isoform X1 [K02649]
- PIK3R2 (101033359): phosphatidylinositol 3-kinase regulatory subunit beta [K02649]
- PIK3R3 (101050592): phosphatidylinositol 3-kinase regulatory subunit gamma isoform X1 [K02649]
- HRAS (101047663): GTPase HRas isoform X2 [K02833]
- GSK3B (101051107): glycogen synthase kinase-3 beta isoform X2 [K03083; EC 2.7.11.26]
- SOS1 (101036943): son of sevenless homolog 1 [K03099]
- SOS2 (101046427): son of sevenless homolog 2 [K03099]
- TRAF6 (101033308): TNF receptor-associated factor 6 isoform X1 [K03175; EC 2.3.2.27]
- NTRK1 (101035626): high affinity nerve growth factor receptor isoform X2 [K03176; EC 2.7.10.1]
- RAP1A (101048450): ras-related protein Rap-1A [K04353]
- BDNF (101037414): brain-derived neurotrophic factor isoform X2 [K04355]
- NTF3 (101044487): neurotrophin-3 [K04356]
- NTRK2 (101053284): BDNF/NT-3 growth factors receptor isoform X2 [K04360; EC 2.7.10.1]
- GRB2 (101038666): growth factor receptor-bound protein 2 [K04364]
- BRAF (101052142): serine/threonine-protein kinase B-raf isoform X2 [K04365; EC 2.7.11.1]
- RAF1 (101054052): RAF proto-oncogene serine/threonine-protein kinase isoform X2 [K04366; EC 2.7.11.1]
- MAP2K1 (101040361): dual specificity mitogen-activated protein kinase kinase 1 [K04368; EC 2.7.12.2]
- MAP2K2 (101036151): dual specificity mitogen-activated protein kinase kinase 2 [K04369; EC 2.7.12.2]
- MAPK3 (101038546): mitogen-activated protein kinase 3 [K04371; EC 2.7.11.24]
- MAPK1 (101043202): mitogen-activated protein kinase 1 [K04371; EC 2.7.11.24]
- RPS6KA6 (101035085): ribosomal protein S6 kinase alpha-6 isoform X1 [K04373; EC 2.7.11.1]
- 101045276: ribosomal protein S6 kinase alpha-2 [K04373; EC 2.7.11.1]
- RPS6KA1 (101045905): ribosomal protein S6 kinase alpha-1 isoform X1 [K04373; EC 2.7.11.1]
- RPS6KA3 (101047213): ribosomal protein S6 kinase alpha-3 isoform X1 [K04373; EC 2.7.11.1]
- ATF4 (101034435): cyclic AMP-dependent transcription factor ATF-4 [K04374]
- FASLG (101035660): tumor necrosis factor ligand superfamily member 6 isoform X1 [K04389]
- RAC1 (101042808): ras-related C3 botulinum toxin substrate 1 [K04392]
- CDC42 (101050895): cell division control protein 42 homolog isoform X1 [K04393]
- MAP3K1 (101054366): mitogen-activated protein kinase kinase kinase 1 [K04416; EC 2.7.11.25]
- MAP3K3 (101035755): mitogen-activated protein kinase kinase kinase 3 isoform X2 [K04421; EC 2.7.11.25]
- 101043439: LOW QUALITY PROTEIN: mitogen-activated protein kinase kinase kinase 3-like [K04421; EC 2.7.11.25]
- MAP3K5 (101034123): mitogen-activated protein kinase kinase kinase 5 [K04426; EC 2.7.11.25]
- MAP2K7 (101047840): dual specificity mitogen-activated protein kinase kinase 7 isoform X1 [K04431; EC 2.7.12.2]
- CRK (101029260): adapter molecule crk [K04438]
- CRKL (101051048): crk-like protein [K04438]
- MAPK9 (101027742): mitogen-activated protein kinase 9 isoform X4 [K04440; EC 2.7.11.24]
- MAPK8 (101039160): mitogen-activated protein kinase 8 isoform X1 [K04440; EC 2.7.11.24]
- MAPK10 (101048066): mitogen-activated protein kinase 10 isoform X1 [K04440; EC 2.7.11.24]
- MAPK14 (101037444): mitogen-activated protein kinase 14 isoform X1 [K04441; EC 2.7.11.24]
- MAPK12 (101040899): mitogen-activated protein kinase 12 isoform X1 [K04441; EC 2.7.11.24]
- MAPK13 (101044137): mitogen-activated protein kinase 13 [K04441; EC 2.7.11.24]
- MAPK11 (101052690): mitogen-activated protein kinase 11 [K04441; EC 2.7.11.24]
- MAPKAPK2 (101052249): MAP kinase-activated protein kinase 2 [K04443; EC 2.7.11.1]
- RPS6KA5 (101047847): ribosomal protein S6 kinase alpha-5 [K04445; EC 2.7.11.1]
- JUN (101043809): transcription factor AP-1 [K04448]
- TP53 (101043647): cellular tumor antigen p53 [K04451]
- AKT1 (101034861): RAC-alpha serine/threonine-protein kinase [K04456; EC 2.7.11.1]
- AKT2 (101040766): RAC-beta serine/threonine-protein kinase isoform X1 [K04456; EC 2.7.11.1]
- AKT3 (101045714): RAC-gamma serine/threonine-protein kinase isoform X1 [K04456; EC 2.7.11.1]
- MAP2K5 (101037814): dual specificity mitogen-activated protein kinase kinase 5 isoform X1 [K04463; EC 2.7.12.2]
- MAPK7 (101050659): mitogen-activated protein kinase 7 isoform X1 [K04464; EC 2.7.11.24]
- PSEN1 (101027408): presenilin-1 isoform X1 [K04505; EC 3.4.23.-]
- RHOA (101052068): transforming protein RhoA [K04513]
- 104650592: ras-like GTP-binding protein O-RHO [K04513]
- RHOC (104652261): rho-related GTP-binding protein RhoC [K04513]
- CAMK2G (101031635): calcium/calmodulin-dependent protein kinase type II subunit gamma [K04515; EC 2.7.11.17]
- CAMK2D (101038342): calcium/calmodulin-dependent protein kinase type II subunit delta isoform X10 [K04515; EC 2.7.11.17]
- CAMK2A (101041452): calcium/calmodulin-dependent protein kinase type II subunit alpha isoform X1 [K04515; EC 2.7.11.17]
- 101041781: LOW QUALITY PROTEIN: calcium/calmodulin-dependent protein kinase type II delta chain-like [K04515; EC 2.7.11.17]
- CAMK2B (101052251): calcium/calmodulin-dependent protein kinase type II subunit beta [K04515; EC 2.7.11.17]
- PSEN2 (101051940): presenilin-2 isoform X1 [K04522; EC 3.4.23.-]
- IRAK1 (101052342): interleukin-1 receptor-associated kinase 1 [K04730; EC 2.7.11.1]
- IRAK2 (101035769): interleukin-1 receptor-associated kinase-like 2 [K04731; EC 2.7.11.1]
- IRAK3 (101048617): interleukin-1 receptor-associated kinase 3 [K04732; EC 2.7.11.1]
- IRAK4 (101029005): interleukin-1 receptor-associated kinase 4 isoform X1 [K04733; EC 2.7.11.1]
- NFKBIA (101048714): NF-kappa-B inhibitor alpha [K04734]
- RELA (101035406): transcription factor p65 [K04735]
- NTRK3 (101048153): NT-3 growth factor receptor isoform X1 [K05101; EC 2.7.10.1]
- PLCG2 (101030999): 1-phosphatidylinositol 4,5-bisphosphate phosphodiesterase gamma-2 [K05859; EC 3.1.4.11]
- CAMK4 (101053463): calcium/calmodulin-dependent protein kinase type IV [K05869; EC 2.7.11.17]
- NFKBIE (101043382): LOW QUALITY PROTEIN: NF-kappa-B inhibitor epsilon [K05872]
- PRKCD (101044546): protein kinase C delta type [K06068; EC 2.7.11.13]
- PDPK1 (101032521): 3-phosphoinositide-dependent protein kinase 1 [K06276; EC 2.7.11.1]
- RAPGEF1 (101052399): rap guanine nucleotide exchange factor 1 isoform X1 [K06277]
- SHC1 (101038895): SHC-transforming protein 1 [K06279]
- 101047748: SHC-transforming protein 1 [K06279]
- ABL1 (101046557): tyrosine-protein kinase ABL1 isoform X1 [K06619; EC 2.7.10.2]
- YWHAE (101040886): 14-3-3 protein epsilon isoform X1 [K06630]
- 101032970: SH2B adapter protein 2 [K07193]
- IKBKB (101052971): inhibitor of nuclear factor kappa-B kinase subunit beta [K07209; EC 2.7.11.10]
- PTPN11 (101031381): tyrosine-protein phosphatase non-receptor type 11 [K07293; EC 3.1.3.48]
- 101033019: LOW QUALITY PROTEIN: tyrosine-protein phosphatase non-receptor type 11-like [K07293; EC 3.1.3.48]
- KRAS (101047035): GTPase KRas isoform X1 [K07827]
- NRAS (101036877): GTPase NRas [K07828]
- RAP1B (101036065): ras-related protein Rap-1b [K07836]
- RIPK2 (101030587): receptor-interacting serine/threonine-protein kinase 2 isoform X1 [K08846; EC 2.7.11.1]
- MATK (101033850): megakaryocyte-associated tyrosine-protein kinase isoform X1 [K08888; EC 2.7.10.2]
- FOXO3 (101039948): forkhead box protein O3 [K09408]
- GAB1 (101040995): GRB2-associated-binding protein 1 isoform X4 [K09593]
- TP73 (101036272): tumor protein p73 isoform X1 [K10148]
- SORT1 (101029164): sortilin [K12388]
- NTF4 (101051884): neurotrophin-4 [K12457]
- ZNF274 (101027962): neurotrophin receptor-interacting factor homolog isoform X1 [K12458]
- SH2B3 (101033604): SH2B adaptor protein 1/3 [K12459]
- SH2B1 (101049482): SH2B adaptor protein 1/3 [K12459]
- KIDINS220 (101052124): ankyrin repeat-rich membrane spanning protein [K12460]
- FRS2 (101043538): fibroblast growth factor receptor substrate 2 [K12461]
- ARHGDIA (101034640): rho GDP-dissociation inhibitor 1 isoform X1 [K12462]
- ARHGDIB (101042404): rho GDP-dissociation inhibitor 2 [K12462]
- ARHGDIG (104651461): rho GDP-dissociation inhibitor 3 [K12462]
- PRDM4 (101039712): PR domain zinc finger protein 4 [K12463; EC 2.1.1.-]
- 101051284: melanoma-associated antigen D1 [K12464]
- 104649845: protein BEX3 [K12465]
- IRS1 (101035868): insulin receptor substrate 1 [K16172]
- SHC2 (101048523): SHC-transforming protein 2 [K17447]
- SHC3 (101028764): SHC-transforming protein 3 [K17448]
- SHC4 (101032627): SHC-transforming protein 4 [K17449]

The pathway described above: Neurotrophin signaling pathway - Saimiri boliviensis boliviensis (Bolivian squirrel monkey)
KEGG pathway sbq04722
Class: Organismal Systems > Nervous system

Neurotrophins are a family of trophic factors involved in differentiation and survival of neural cells. The neurotrophin family consists of nerve growth factor (NGF), brain derived neurotrophic factor (BDNF), neurotrophin 3 (NT-3), and neurotrophin 4 (NT-4). Neurotrophins exert their functions through engagement of Trk tyrosine kinase receptors or p75 neurotrophin receptor (p75NTR). Neurotrophin/Trk signaling is regulated by connecting a variety of intracellular signaling cascades, which include MAPK pathway, PI-3 kinase pathway, and PLC pathway, transmitting positive signals like enhanced survival and growth. On the other hand, p75NTR transmits both positive and nagative signals. These signals play an important role for neural development and additional higher-order activities such as learning and memory.
